Minicystis-rosea (paromita98/RECONSTRUCTION-OF-GENOME-SCALE-METABOLIC-MODEL): 4-chloronitrobenzene degradation
Organism: Minicystis rosea
5 reactions and 4 genes.

1. 4-Oxalocrotonate carboxy-lyase (rxn01894_c0), EC 4.1.1.77
   H+ + 4-Oxalocrotonate => CO2 + Oxopent-4-enoate  (cytosol)

2. 2-Aminomuconate semialdehyde:NAD+ 6-oxidoreductase (rxn02744_c0), EC 1.2.1.32
   H2O + NAD + 2-Aminomuconate semialdehyde <=> 3 H+ + NADH + o-Aminomuconate  (cytosol)
   Genes: NZ_CP016211_1_13020387_13018873 or NZ_CP016211_1_14442824_14441373 or NZ_CP016211_1_2927621_2926167 or NZ_CP016211_1_6728941_6727532

3. 2-hydroxy-5-methyl-cis,cis-muconic semialdehyde:NAD+ 6-oxidoreductase (rxn03654_c0), EC 1.2.1.32
   H2O + NAD + 2-Hydroxy-5-methyl-cis,cis-muconic semialdehyde <=> 2 H+ + NADH + 2-Hydroxy-5-methyl-cis,cis-muconate  (cytosol)
   Genes: NZ_CP016211_1_13020387_13018873 or NZ_CP016211_1_14442824_14441373 or NZ_CP016211_1_2927621_2926167 or NZ_CP016211_1_6728941_6727532

4. 2-Oxo-5-methyl-cis-muconate carboxy-lyase (rxn03675_c0), EC 4.1.1.77
   H+ + 2-Oxo-5-methyl-cis-muconate => CO2 + 2-Hydroxy-cis-hex-2,4-dienoate  (cytosol)

5. 4-oxalocrotonate carboxy-lyase (rxn18926_c0), EC 4.1.1.77
   H+ + (2Z)-5-oxohex-2-enedioate => CO2 + 2-keto-4-pentenoate  (cytosol)